# Hat1
Organism: Rattus norvegicus (translated from human by orthology)
Modification: acetylation

Substrates and sites (the sources may list a subunit or partner of the modifying enzyme):
1. H4c2; Hist1h4m; H4c16: Lys13 [SIGNOR; PMID 28143904]